Organism: Chondrus crispus
Source: MapMan bin assignment (Mercator4 X4, Ensembl Plants 39)

Genes assigned to this bin (1):
- CHC_T00003586001 (hypothetical protein)

MapMan bin: Amino acid metabolism > biosynthesis > serine family > non-photorespiratory serine > phosphoglycerate dehydrogenase
Identifier: 4.1.4.1.1
Parent bin: Amino acid metabolism > biosynthesis > serine family > non-photorespiratory serine
